Oryzalexin S biosynthesis

Organism: Lathyrus sativus
Source: Plant Reactome R-LST-1119521; GO: diterpene phytoalexin biosynthetic process (GO:0051502)

Inferred computationally, by protein orthology, from the curated rice pathway; names of forms and residue numbers follow that pathway's proteins.

Parent pathway: Secondary metabolism

Steps:

1. syn-copalyl diphosphate->stemar-13-ene
syn-copalyl diphosphate → stemar-13-ene
Takes place in: plastid stroma
Enzyme or catalyst: Homologues of ent-sandaracopimaradiene synthase (LOC_OS12G30824.1)
Where:
  syn-copalyl diphosphate = 5alpha,9beta,10alpha-labda-8(20),13-dien-15-yl diphosphate
  Homologues of ent-sandaracopimaradiene synthase (LOC_OS12G30824.1) = any of gene-LATHSAT_LOCUS4192, gene-LATHSAT_LOCUS4194

Genes (2): gene-LATHSAT_LOCUS4192, gene-LATHSAT_LOCUS4194